Lycopene biosynthesis in Gossypium hirsutum

Class: Carotenoid biosynthesis. Proteins placed by automatic annotation (unreviewed entries).

Member: 15-cis-phytoene desaturase (EC 1.3.5.5). Genes: PDS (F6KMR8), LOC107902032 (A0A1U8J087)
  2 a plastoquinone + 15-cis-phytoene = 9,9',15-tri-cis-zeta-carotene + 2 a plastoquinol [RHEA:30287]
Member: 9,9'-di-cis-zeta-carotene desaturase (EC 1.3.5.6). Genes: LOC107888796 (A0A1U8HYR1), LOC107893220 (A0A1U8IBI5), LOC107920020 (A0A1U8KW53), LOC107945977 (A0A1U8N958)
  9,9'-di-cis-zeta-carotene + 2 a quinone = 7,7',9,9'-tetra-cis-lycopene + 2 a quinol [RHEA:30955]
Member: prolycopene isomerase (EC 5.2.1.13). Genes: LOC107922266 (A0A1U8L3N5), LOC107940426 (A0A1U8MR61)
  7,7',9,9'-tetra-cis-lycopene = all-trans-lycopene [RHEA:30971]
